Vibrio-natriegens-ATCC_14048-M9 (27410/27410-group-assigment-12): Glycine, serine and threonine metabolism
Organism: Vibrio natriegens NBRC 15636 = ATCC 14048 = DSM 759
5 reactions and 6 genes.
The model file names no subsystems; reactions are grouped by the subsystem or pathway that their identifiers have in BiGG, VMH, KEGG or MetaCyc, so a group may be only a fragment of its pathway.

1. Betaine-aldehyde dehydrogenase, EC 1.2.1.8
   Betaine aldehyde + H2O + NAD+ → Glycine betaine + 2 H+ + NADH  (cytosol)
   Genes: WP_020333793.1 or WP_020335441.1

2. Betaine-homocysteine S-methyltransferase, EC 2.1.1.5
   Glycine betaine + L-Homocysteine → L-Methionine + N,N-Dimethylglycine  (cytosol)

3. DMGDH
   FAD + H2O + N,N-Dimethylglycine ⇌ FADH2 + Formaldehyde + Sarcosine  (cytosol)

4. Glycine-cleavage complex, EC 1.4.4.2
   Glycine + H+ + Lipoylprotein → CO2 + S Aminomethyldihydrolipoylprotein  (cytosol)
   Genes: WP_020336079.1

5. 2-Oxobutanoate dehydrogenase, cytosolic
   2-Oxobutanoate + CoA + NAD+ → CO2 + NADH + Propanoyl-CoA  (cytosol)
   Genes: WP_014234327.1 and WP_020334965.1 and WP_020334966.1